Pathway: Tyrosine metabolism - Bermanella marisrubri
KEGG pathway bmar00350
Organism: Bermanella marisrubri (Prokaryotes > Bacteria > other Gammaproteobacteria > Bermanella)
Genes are placed on KEGG's reference pathway by orthology. The organism may not use every step.
Only part of this genome's gene assignments is listed here.
Class: Metabolism > Amino acid metabolism

Reactions
L-Tyrosine <=> 3-(4-Hydroxyphenyl)pyruvate. L-Tyrosine + 2-Oxoglutarate <=> 3-(4-Hydroxyphenyl)pyruvate + L-Glutamate (R00734, EC 2.6.1.1, 2.6.1.9). Catalysed by aspartate aminotransferase: HF888_06635; histidinol-phosphate aminotransferase: HF888_03880, HF888_06490.
Succinate semialdehyde => Succinate. Succinate semialdehyde + NAD+ + H2O <=> Succinate + NADH + H+ (R00713, EC 1.2.1.16). Catalysed by succinate-semialdehyde dehydrogenase / glutarate-semialdehyde dehydrogenase: HF888_01505, HF888_10735.
Succinate semialdehyde => Succinate. Succinate semialdehyde + NADP+ + H2O <=> Succinate + NADPH + H+ (R00714, EC 1.2.1.16, 1.2.1.79). Catalysed by succinate-semialdehyde dehydrogenase / glutarate-semialdehyde dehydrogenase: HF888_01505, HF888_10735.
3,4-Dihydroxyphenylethyleneglycol <=> 3,4-Dihydroxymandelaldehyde. 3,4-Dihydroxyphenylethyleneglycol + NAD+ <=> 3,4-Dihydroxymandelaldehyde + NADH + H+ (R04880, EC 1.1.1.1). Catalysed by S-(hydroxymethyl)glutathione dehydrogenase / alcohol dehydrogenase: HF888_04240; acetaldehyde dehydrogenase / alcohol dehydrogenase: HF888_11000.
